A KEGG organism pathway
Organism: Nocardia wallacei (Prokaryotes > Bacteria > Actinomycetota > Nocardia)
Genes are placed on KEGG's reference pathway by orthology. The organism may not use every step.

Reaction sequence 1
1. Propanoyl-CoA => (S)-Methylmalonyl-CoA. ATP + Propanoyl-CoA + HCO3- <=> ADP + Orthophosphate + (S)-Methylmalonyl-CoA (R01859, EC 6.4.1.3). Catalysed by acetyl-CoA/propionyl-CoA/long-chain acyl-CoA carboxylase, biotin carboxylase, biotin carboxyl carrier protein: NWFMUON74_60540; acetyl-CoA/propionyl-CoA carboxylase carboxyl transferase subunit: NWFMUON74_51910; propionyl-CoA/long-chain acyl-CoA carboxylase carboxyl transferase subunit: NWFMUON74_60590; acyl-CoA carboxylase epsilon subunit: NWFMUON74_60580.
2. (S)-Methylmalonyl-CoA <=> (R)-Methylmalonyl-CoA. (R)-Methylmalonyl-CoA <=> (S)-Methylmalonyl-CoA (R02765, EC 5.1.99.1). Catalysed by methylmalonyl-CoA/ethylmalonyl-CoA epimerase: NWFMUON74_59470.
3. (R)-Methylmalonyl-CoA <=> Succinyl-CoA (R00833, EC 5.4.99.2). Catalysed by methylmalonyl-CoA mutase: NWFMUON74_35520, NWFMUON74_35530; methylmalonyl-CoA mutase, N-terminal domain: NWFMUON74_27850; methylmalonyl-CoA mutase, C-terminal domain: NWFMUON74_27860.

Further reactions
- Propanoyl-CoA <=> Propenoyl-CoA. Electron-transferring flavoprotein + Propanoyl-CoA <=> Reduced electron-transferring flavoprotein + Propenoyl-CoA (R04432, EC 1.3.8.1). Catalysed by butyryl-CoA dehydrogenase: yngJ (NWFMUON74_37200).
- Propanoyl-CoA <=> Propenoyl-CoA. Propanoyl-CoA + Oxygen <=> Propenoyl-CoA + Hydrogen peroxide (R12356, EC 1.3.3.6). Catalysed by acyl-CoA oxidase: NWFMUON74_42470.
- Propenoyl-CoA <=> 3-Hydroxypropionyl-CoA. 3-Hydroxypropionyl-CoA <=> Propenoyl-CoA + H2O (R03045, EC 4.2.1.17). Catalysed by enoyl-CoA hydratase: NWFMUON74_19320, NWFMUON74_25360, NWFMUON74_60010; 3-hydroxyacyl-CoA dehydrogenase / enoyl-CoA hydratase / 3-hydroxybutyryl-CoA epimerase: NWFMUON74_02710.
- 3-Oxopropanoate => Acetyl-CoA. 3-Oxopropanoate + CoA + NAD+ <=> Acetyl-CoA + CO2 + NADH + H+ (R00705, EC 1.2.1.18, 1.2.1.27). Catalysed by malonate-semialdehyde dehydrogenase (acetylating) / methylmalonate-semialdehyde dehydrogenase: mmsA (NWFMUON74_22500).
- 3-Oxopropanoate => Acetyl-CoA. 3-Oxopropanoate + CoA + NADP+ <=> Acetyl-CoA + CO2 + NADPH + H+ (R00706, EC 1.2.1.18). Catalysed by malonate-semialdehyde dehydrogenase (acetylating) / methylmalonate-semialdehyde dehydrogenase: mmsA.
- Oxaloacetate + Propanoyl-CoA <=> 2-Methylcitrate. 2-Methylcitrate + CoA <=> Propanoyl-CoA + Oxaloacetate + H2O (R00931, EC 2.3.3.5). Catalysed by 2-methylcitrate synthase: NWFMUON74_21030.
- 2-Methylcitrate => (Z)-But-2-ene-1,2,3-tricarboxylate. 2-Methylcitrate <=> (Z)-But-2-ene-1,2,3-tricarboxylate + H2O (R04424, EC 4.2.1.79). Catalysed by 2-methylcitrate dehydratase: NWFMUON74_21000.
- (Z)-But-2-ene-1,2,3-tricarboxylate <=> (2S,3R)-3-Hydroxybutane-1,2,3-tricarboxylate. (2S,3R)-3-Hydroxybutane-1,2,3-tricarboxylate <=> (Z)-But-2-ene-1,2,3-tricarboxylate + H2O (R04425, EC 4.2.1.99). Catalysed by aconitate hydratase A / 2-methylisocitrate dehydratase: NWFMUON74_35820.
- (2S,3R)-3-Hydroxybutane-1,2,3-tricarboxylate <=> Succinate. (2S,3R)-3-Hydroxybutane-1,2,3-tricarboxylate <=> Pyruvate + Succinate (R00409, EC 4.1.3.30). Catalysed by isocitrate/methylisocitrate lyase: NWFMUON74_66460; methylisocitrate lyase: prpB (NWFMUON74_21020).
- Propanoyl-CoA <=> Propionyladenylate. Propionyladenylate + CoA <=> AMP + Propanoyl-CoA (R00926, EC 6.2.1.1, 6.2.1.17). Catalysed by acetyl-CoA synthetase: acsA_1 (NWFMUON74_03620), NWFMUON74_15980, acsA_2 (NWFMUON74_38440); propionyl-CoA synthetase: NWFMUON74_06760.
- Propionyladenylate <=> Propanoate. ATP + Propanoate <=> Diphosphate + Propionyladenylate (R01354, EC 6.2.1.1, 6.2.1.17). Catalysed by acetyl-CoA synthetase: acsA_1, NWFMUON74_15980, acsA_2; propionyl-CoA synthetase: NWFMUON74_06760.
- Propanoate <=> Propanoyl-CoA. ATP + Propanoate + CoA <=> ADP + Orthophosphate + Propanoyl-CoA (R00920, EC 6.2.1.13). Catalysed by acetate---CoA ligase (ADP-forming): NWFMUON74_09450.
- Propanoyl phosphate <=> Propanoyl-CoA. Propanoyl-CoA + Orthophosphate <=> Propanoyl phosphate + CoA (R00921, EC 2.3.1.8). Catalysed by phosphate acetyltransferase: pta (NWFMUON74_67600).
- Thiamin diphosphate + 2-Oxobutanoate => 2-(alpha-Hydroxypropyl)thiamine diphosphate. 2-Oxobutanoate + Thiamin diphosphate <=> 2-(alpha-Hydroxypropyl)thiamine diphosphate + CO2 (R10996, EC 1.2.4.4). Catalysed by 2-oxoisovalerate dehydrogenase E1 component subunit alpha: NWFMUON74_60140; 2-oxoisovalerate dehydrogenase E1 component subunit beta: NWFMUON74_60150; 2-oxoisovalerate dehydrogenase E1 component: NWFMUON74_41640.
- 2-(alpha-Hydroxypropyl)thiamine diphosphate + Enzyme N6-(lipoyl)lysine <=> Enzyme N6-(S-propyldihydrolipoyl)lysine + Thiamin diphosphate (R10997, EC 1.2.4.4). Catalysed by 2-oxoisovalerate dehydrogenase E1 component subunit alpha: NWFMUON74_60140; 2-oxoisovalerate dehydrogenase E1 component subunit beta: NWFMUON74_60150; 2-oxoisovalerate dehydrogenase E1 component: NWFMUON74_41640.
- Enzyme N6-(S-propyldihydrolipoyl)lysine => Enzyme N6-(dihydrolipoyl)lysine + Propanoyl-CoA. Propanoyl-CoA + Enzyme N6-(dihydrolipoyl)lysine <=> CoA + Enzyme N6-(S-propyldihydrolipoyl)lysine (R10998, EC 2.3.1.168). Catalysed by 2-oxoisovalerate dehydrogenase E2 component (dihydrolipoyl transacylase): NWFMUON74_60160.
- Enzyme N6-(dihydrolipoyl)lysine => Enzyme N6-(lipoyl)lysine. Enzyme N6-(dihydrolipoyl)lysine + NAD+ <=> Enzyme N6-(lipoyl)lysine + NADH + H+ (R07618, EC 1.8.1.4). Catalysed by dihydrolipoyl dehydrogenase: NWFMUON74_52540, NWFMUON74_66880.
- Propanoate <=> Propanoyl phosphate. ATP + Propanoate <=> ADP + Propanoyl phosphate (R01353, EC 2.7.2.1). Catalysed by acetate kinase: ackA (NWFMUON74_67590).
- Propenoyl-CoA => Propanoyl-CoA. Propanoyl-CoA + NADP+ <=> Propenoyl-CoA + NADPH + H+ (R00919, EC 1.3.1.-). Catalysed by acrylyl-CoA reductase (NADPH): NWFMUON74_28460, NWFMUON74_71000.
- beta-Alanine <=> 3-Oxopropanoate. beta-Alanine + 2-Oxoglutarate <=> 3-Oxopropanoate + L-Glutamate (R00908, EC 2.6.1.19). Catalysed by 4-aminobutyrate aminotransferase: gabT (NWFMUON74_44280).
- Acetyl-CoA => Malonyl-CoA. ATP + Acetyl-CoA + HCO3- <=> ADP + Orthophosphate + Malonyl-CoA (R00742, EC 6.4.1.2). Catalysed by acetyl-CoA/propionyl-CoA/long-chain acyl-CoA carboxylase, biotin carboxylase, biotin carboxyl carrier protein: NWFMUON74_60540; acetyl-CoA/propionyl-CoA carboxylase carboxyl transferase subunit: NWFMUON74_51910.
- (S)-Methylmalonate semialdehyde => Propanoyl-CoA. (S)-Methylmalonate semialdehyde + CoA + NAD+ <=> Propanoyl-CoA + CO2 + NADH + H+ (R00935, EC 1.2.1.27). Catalysed by malonate-semialdehyde dehydrogenase (acetylating) / methylmalonate-semialdehyde dehydrogenase: mmsA.
- Succinate <=> Succinyl-CoA. ATP + Succinate + CoA <=> ADP + Orthophosphate + Succinyl-CoA (R00405, EC 6.2.1.5). Catalysed by succinyl-CoA synthetase alpha subunit: sucD (NWFMUON74_63650); succinyl-CoA synthetase beta subunit: sucC (NWFMUON74_63660).

The pathway described above: Propanoate metabolism - Nocardia wallacei
KEGG pathway nwl00640
Class: Metabolism > Carbohydrate metabolism

Modules complete in this genome
- Propanoyl-CoA metabolism, propanoyl-CoA => succinyl-CoA (M00741)
- Methylcitrate cycle (M00982)
